EMBL GEMs Xenorhabdus hominickii ANU1: Sulfur metabolism
Organism: Xenorhabdus hominickii ANU1
4 reactions and 3 genes.
The model file names no subsystems; reactions are grouped by the subsystem or pathway that their identifiers have in BiGG, VMH, KEGG or MetaCyc, so a group may be only a fragment of its pathway.

1. FMNH2 dependent monooxygenase (FDMOtau)
   Reduced FMN + O2 + Taurine => Aminoacetaldehyde + FMN + H+ + H2O + Sulfite  (cytosol)

2. Aminoacetaldehyde oxidation (ALDD31)
   Aminoacetaldehyde + H2O + NAD+ => Glycine + 2 H+ + NADH  (cytosol)
   Genes: WP_069316598.1

3. Sulfite reductase (NADPH2) (SULRi), EC 1.8.1.2
   5 H+ + 3 NADPH + Sulfite => 3 H2O + Hydrogen sulfide + 3 NADP+  (cytosol)
   Genes: WP_069318105.1 and WP_069318106.1

4. Thiosulfate Reductase (TSULR3e), EC 2.8.1.3
   2 Reduced glutathione + Thiosulfate <=> Oxidized glutathione + Hydrogen sulfide + Sulfite  (cytosol)

Genes: WP_069316598.1, WP_069318105.1, WP_069318106.1